Protein lipoylation via endogenous pathway in Halorubrum hochstenium ATCC 700873

Class: Protein modification. Proteins placed by automatic annotation (unreviewed entries).

Sub-pathway: protein N(6)-(lipoyl)lysine from octanoyl-[acyl-carrier-protein]
Step 2 of 2: lipoyl synthase (EC 2.8.1.8). Genes: lipA (C467_08505, M0F850)
  [[Fe-S] cluster scaffold protein carrying a second [4Fe-4S](2+) cluster] + N(6)-octanoyl-L-lysyl-[protein] + 2 oxidized [2Fe-2S]-[ferredoxin] + 2 S-adenosyl-L-methionine + 4 H(+) = [[Fe-S] cluster scaffold protein] + N(6)-[(R)-dihydrolipoyl]-L-lysyl-[protein] + 4 Fe(3+) + 2 hydrogen sulfide + 2 5'-deoxyadenosine + 2 L-methionine + 2 reduced [2Fe-2S]-[ferredoxin] [RHEA:16585]
